DNA replication in Cronobacter turicensis z3032

Class: Genetic information processing. Proteins placed by automatic annotation (unreviewed entries).

Member: ribonucleoside-diphosphate reductase (EC 1.17.4.1). Genes: nrdA (Ctu_28780, C9XWN1), nrdE (Ctu_32780, C9XYX8), nrdF (Ctu_32790, C9XYX9)
  a 2'-deoxyribonucleoside 5'-diphosphate + [thioredoxin]-disulfide + H2O = a ribonucleoside 5'-diphosphate + [thioredoxin]-dithiol [RHEA:23252]
Other members. Genes: nrdB (Ctu_28790, C9XWN2)
